Pathway: Degradation of flavonoids - Rhizobium johnstonii
KEGG pathway rle00946
Organism: Rhizobium johnstonii (Prokaryotes > Bacteria > Alphaproteobacteria > Rhizobium)
Genes are placed on KEGG's reference pathway by orthology. The organism may not use every step.
Class: Metabolism > Biosynthesis of other secondary metabolites

Flavonoids are polyphenolic compounds with the C6-C3-C6 skeleton structure. Natural flavonoids, including their O-glycoside and C-glycoside forms, are synthesized as plant secondary metabolites and thus ubiquitously found in foods of plant origin. Because of the potential health benefits of dietary flavonoids, there has been much interest in characterizing the involvement of gut microbiome and identifying key metabolites and their interactions. For example, equol metabolized from soy products is known to have estrogenic activity.

## Reactions
- Daidzin => Daidzein. Daidzin + H2O <=> Daidzein + beta-D-Glucose (R13051, EC 3.2.1.21). Catalysed by beta-glucosidase: pRL120344; beta-glucosidase: abg (RL4168).
- Genistin => Genistein. Genistin + H2O <=> Genistein + beta-D-Glucose (R13052, EC 3.2.1.21). Catalysed by beta-glucosidase: pRL120344; beta-glucosidase: abg.
- Rutin => Isoquercitrin. Rutin + H2O <=> Isoquercitrin + beta-L-Rhamnose (R13063, EC 3.2.1.40). Catalysed by alpha-L-rhamnosidase: pRL100260.
- Isoquercitrin => Quercetin. Isoquercitrin + H2O <=> Quercetin + beta-D-Glucose (R13065, EC 3.2.1.21). Catalysed by beta-glucosidase: pRL120344; beta-glucosidase: abg.
- Naringin => Naringenin 7-O-beta-D-glucoside. Naringin + H2O <=> Naringenin 7-O-beta-D-glucoside + beta-L-Rhamnose (R13064, EC 3.2.1.40). Catalysed by alpha-L-rhamnosidase: pRL100260.
- Naringenin 7-O-beta-D-glucoside => Naringenin. Naringenin 7-O-beta-D-glucoside + H2O <=> Naringenin + beta-D-Glucose (R13081, EC 3.2.1.21). Catalysed by beta-glucosidase: pRL120344; beta-glucosidase: abg.
